# Lipid metabolism > fatty acid biosynthesis

Organism: Carpinus fangiana
Source: MapMan bin assignment (PLAZA 5.0)

Lipid metabolism > fatty acid biosynthesis > citrate shuttle (14):
Cfa003190, Cfa009180, Cfa013384, Cfa009567, Cfa022239, Cfa021199, Cfa022241, Cfa022957, Cfa025334, Cfa000117, Cfa011128, Cfa015313, Cfa020280, Cfa018864

Lipid metabolism > fatty acid biosynthesis > acetyl-CoA generation (13):
- Cfa000168
- Cfa000933
- Cfa003735
- Cfa004710
- Cfa007126
- Cfa008411
- Cfa012401
- Cfa015341
- Cfa016338
- Cfa018197
- Cfa018608
- Cfa025252
- Cfa025265

Lipid metabolism > fatty acid biosynthesis > acetyl-CoA carboxylation (8):
- Cfa001258
- Cfa006246
- Cfa007651
- Cfa015924
- Cfa017260
- Cfa020743
- Cfa021575
- Cfa022865

Lipid metabolism > fatty acid biosynthesis > plastidial fatty acid synthase (ptFAS) system (15):
- Cfa009432
- Cfa018770
- Cfa012769
- Cfa002693
- Cfa020176
- Cfa011977
- Cfa009313
- Cfa008641
- Cfa009656
- Cfa004382
- Cfa005625
- Cfa000963
- Cfa003296
- Cfa018871
- Cfa015501

Lipid metabolism > fatty acid biosynthesis > mitochondrial fatty acid synthase (mtFAS) system (11):
Cfa000042 Cfa002101 Cfa006242 Cfa011021 Cfa011364 Cfa011398 Cfa011772 Cfa014296 Cfa016589 Cfa024534 Cfa026351

Lipid metabolism > fatty acid biosynthesis > endoplasmic reticulum-localized fatty acid elongase (FAE) system (31):
- Cfa001478
- Cfa001551
- Cfa002315
- Cfa003321
- Cfa003748
- Cfa005518
- Cfa005529
- Cfa005970
- Cfa006886
- Cfa008246
- Cfa008406
- Cfa009272
- Cfa009273
- Cfa009274
- Cfa009275
- Cfa009276
- Cfa012878
- Cfa013192
- Cfa013802
- Cfa014957
- Cfa015401
- Cfa018161
- Cfa018599
- Cfa020033
- Cfa020330
- Cfa020331
- Cfa020332
- Cfa021305
- Cfa021433
- Cfa022671
- Cfa024748

Lipid metabolism > fatty acid biosynthesis > fatty acid desaturation (33):
- Cfa001962
- Cfa002572
- Cfa006221
- Cfa008430
- Cfa008475
- Cfa008476
- Cfa008477
- Cfa008480
- Cfa008481
- Cfa008482
- Cfa008485
- Cfa008486
- Cfa008861
- Cfa009652
- Cfa009708
- Cfa009711
- Cfa010247
- Cfa010454
- Cfa011709
- Cfa014922
- Cfa016188
- Cfa018024
- Cfa018366
- Cfa019869
- Cfa020168
- Cfa020372
- Cfa020832
- Cfa020834
- Cfa021322
- Cfa022350
- Cfa022855
- Cfa025348
- Cfa026564

Identifier: 5.1
Parent bin: Lipid metabolism
Child terms with annotated genes: Lipid metabolism > fatty acid biosynthesis > citrate shuttle (14); Lipid metabolism > fatty acid biosynthesis > acetyl-CoA generation (13); Lipid metabolism > fatty acid biosynthesis > acetyl-CoA carboxylation (8); Lipid metabolism > fatty acid biosynthesis > plastidial fatty acid synthase (ptFAS) system (15); Lipid metabolism > fatty acid biosynthesis > mitochondrial fatty acid synthase (mtFAS) system (11); Lipid metabolism > fatty acid biosynthesis > endoplasmic reticulum-localized fatty acid elongase (FAE) system (31); Lipid metabolism > fatty acid biosynthesis > fatty acid desaturation (33)
